S-adenosylmethioninamine biosynthesis in Halomonas elongata DSM 2581

Class: Amine and polyamine biosynthesis. Proteins placed by automatic annotation (unreviewed entries).

Sub-pathway: S-adenosylmethioninamine from S-adenosyl-L-methionine
Step 1 of 1: adenosylmethionine decarboxylase (EC 4.1.1.50). Genes: speD (HELO_3489, E1V6Z4)
  S-adenosyl-L-methionine + H(+) = S-adenosyl 3-(methylsulfanyl)propylamine + CO2 [RHEA:15981]
